Organism: Chondrus crispus
Source: MapMan bin assignment (Mercator4 X4, Ensembl Plants 39)

Genes assigned to this bin (1):
- CHC_T00010171001 (U4/U6 small nuclear ribonucleoprotein Prp3, putative)

MapMan bin: RNA processing > RNA splicing > U2-type-intron-specific major spliceosome > U4/U6 small nuclear ribonucleoprotein particle (snRNP) > PRPF3 snRNP component
Identifier: 16.4.1.3.1
Parent bin: RNA processing > RNA splicing > U2-type-intron-specific major spliceosome > U4/U6 small nuclear ribonucleoprotein particle (snRNP)
